Organism: Sulfitobacter undariae. Proteins placed by automatic annotation (unreviewed entries).

Sub-pathway: phosphatidylglycerol from CDP-diacylglycerol
Step 2 of 2: phosphatidylglycerophosphatase (EC 3.1.3.27). Genes: GGR95_002160 (A0A7W6EB31)
  a 1,2-diacyl-sn-glycero-3-phospho-(1'-sn-glycero-3'-phosphate) + H2O = a 1,2-diacyl-sn-glycero-3-phospho-(1'-sn-glycerol) + phosphate [RHEA:33751]

Pathway: phosphatidylglycerol biosynthesis (phospholipid metabolism) in Sulfitobacter undariae.
